# Chromatin organisation > nucleosome remodeling > SWI/SNF chromatin remodeling complexes > core modules > ATPase component SYD/BRM/MINU

Organism: Musa acuminata
Source: MapMan bin assignment (PLAZA 5.0)

Genes assigned to this bin (6):
Ma01_g18120, Ma06_g21520, Ma07_g16780, Ma03_g14210, Ma06_g04130, Ma08_g06640

Identifier: 12.4.1.1.1
Parent bin: Chromatin organisation > nucleosome remodeling > SWI/SNF chromatin remodeling complexes > core modules
